Organism: Paraburkholderia bryophila. Proteins placed by automatic annotation (unreviewed entries).

Sub-pathway: pyridoxine 5'-phosphate from D-erythrose 4-phosphate
Step 3 of 5: phosphoserine transaminase (EC 2.6.1.52). Genes: serC (GGD40_003523, A0A7Y9WN94)
  O-phospho-L-serine + 2-oxoglutarate = 3-phosphooxypyruvate + L-glutamate [RHEA:14329]
  4-(phosphooxy)-L-threonine + 2-oxoglutarate = (R)-3-hydroxy-2-oxo-4-phosphooxybutanoate + L-glutamate [RHEA:16573]
Step 4 of 5: 4-hydroxythreonine-4-phosphate dehydrogenase (EC 1.1.1.262). Genes: pdxA (GGD40_002054, A0A7Y9WLP3)
  4-(phosphooxy)-L-threonine + NAD(+) = 3-amino-2-oxopropyl phosphate + CO2 + NADH [RHEA:32275]
Step 5 of 5: pyridoxine 5'-phosphate synthase (EC 2.6.99.2). Genes: pdxJ (GGD40_003635, A0A7Y9W2W5)
  3-amino-2-oxopropyl phosphate + 1-deoxy-D-xylulose 5-phosphate = pyridoxine 5'-phosphate + phosphate + 2 H2O + H(+) [RHEA:15265]

Pathway: pyridoxine 5'-phosphate biosynthesis (cofactor biosynthesis) in Paraburkholderia bryophila.
